L-serine biosynthesis in Coprinopsis cinerea okayama7#130

Class: Amino-acid biosynthesis. Proteins placed by automatic annotation (unreviewed entries).

Sub-pathway: L-serine from 3-phospho-D-glycerate
Step 2 of 3: phosphoserine transaminase (EC 2.6.1.52). Genes: CC1G_11497 (A8NH91)
  O-phospho-L-serine + 2-oxoglutarate = 3-phosphooxypyruvate + L-glutamate [RHEA:14329]
  4-(phosphooxy)-L-threonine + 2-oxoglutarate = (R)-3-hydroxy-2-oxo-4-phosphooxybutanoate + L-glutamate [RHEA:16573]
